Organism: Cupriavidus lacunae. Proteins placed by automatic annotation (unreviewed entries).

Sub-pathway: N(2)-acetyl-L-ornithine from L-glutamate
Step 1 of 4: amino-acid N-acetyltransferase (EC 2.3.1.1). Genes: argA (DN412_08840, A0A370NYY2)
  L-glutamate + acetyl-CoA = N-acetyl-L-glutamate + CoA + H(+) [RHEA:24292]
Step 1 of 4: amino-acid N-acetyltransferase (EC 2.3.1.1); glutamate N-acetyltransferase (EC 2.3.1.35). Genes: argJ (DN412_16900, A0A370NU37)
  L-glutamate + acetyl-CoA = N-acetyl-L-glutamate + CoA + H(+) [RHEA:24292]
  N(2)-acetyl-L-ornithine + L-glutamate = N-acetyl-L-glutamate + L-ornithine [RHEA:15349]
Step 2 of 4: acetylglutamate kinase (EC 2.7.2.8). Genes: argB (DN412_13515, A0A370NW88)
  N-acetyl-L-glutamate + ATP = N-acetyl-L-glutamyl 5-phosphate + ADP [RHEA:14629]
Step 3 of 4: N-acetyl-gamma-glutamyl-phosphate reductase (EC 1.2.1.38). Genes: argC (DN412_21125, A0A370NRY6), argC (DN412_13565, A0A370NWA0)
  N-acetyl-L-glutamate 5-semialdehyde + phosphate + NADP(+) = N-acetyl-L-glutamyl 5-phosphate + NADPH + H(+) [RHEA:21588]
Step 4 of 4: acetylornithine transaminase (EC 2.6.1.11). Genes: argD (DN412_01455, A0A370P347)
  N(2)-acetyl-L-ornithine + 2-oxoglutarate = N-acetyl-L-glutamate 5-semialdehyde + L-glutamate [RHEA:18049]

Sub-pathway: carbamoyl phosphate from bicarbonate
Step 1 of 1: carbamoyl-phosphate synthase (glutamine-hydrolyzing) (EC 6.3.5.5). Genes: carA (DN412_20240, A0A370NSG4)
  hydrogencarbonate + L-glutamine + 2 ATP + H2O = carbamoyl phosphate + L-glutamate + 2 ADP + phosphate + 2 H(+) [RHEA:18633]
  L-glutamine + H2O = L-glutamate + NH4(+) [RHEA:15889]
Step 1 of 1: carbamoyl-phosphate synthase (glutamine-hydrolyzing) (EC 6.3.5.5); carbamoyl-phosphate synthase (ammonia) (EC 6.3.4.16). Genes: carB (DN412_20250, A0A370NSF2)
  hydrogencarbonate + L-glutamine + 2 ATP + H2O = carbamoyl phosphate + L-glutamate + 2 ADP + phosphate + 2 H(+) [RHEA:18633]
  hydrogencarbonate + NH4(+) + 2 ATP = carbamoyl phosphate + 2 ADP + phosphate + 2 H(+) [RHEA:18029]

Sub-pathway: L-arginine from L-ornithine and carbamoyl phosphate
Step 1 of 3: ornithine carbamoyltransferase (EC 2.1.3.3). Genes: argF (DN412_01660, A0A370P354)
  carbamoyl phosphate + L-ornithine = L-citrulline + phosphate + H(+) [RHEA:19513]
Step 2 of 3: argininosuccinate synthase (EC 6.3.4.5). Genes: argG (DN412_07295, A0A370NZ05)
  L-citrulline + L-aspartate + ATP = 2-(N(omega)-L-arginino)succinate + AMP + diphosphate + H(+) [RHEA:10932]
Step 3 of 3: argininosuccinate lyase (EC 4.3.2.1). Genes: argH (DN412_30165, A0A370NM24), argH (DN412_00985, A0A370P2T2)
  2-(N(omega)-L-arginino)succinate = fumarate + L-arginine [RHEA:24020]

Pathway: L-arginine biosynthesis (amino-acid biosynthesis) in Cupriavidus lacunae.
